L-tryptophan biosynthesis in Allosphingorhabdus lutea

Class: Amino-acid biosynthesis. Proteins placed by automatic annotation (unreviewed entries).

Sub-pathway: L-tryptophan from chorismate
Step 2 of 5: anthranilate phosphoribosyltransferase (EC 2.4.2.18). Genes: trpD (LPB140_07240, A0A1L3JC24)
  N-(5-phospho-beta-D-ribosyl)anthranilate + diphosphate = 5-phospho-alpha-D-ribose 1-diphosphate + anthranilate [RHEA:11768]
Step 3 of 5: phosphoribosylanthranilate isomerase (EC 5.3.1.24). Genes: trpF (LPB140_06765, A0A1L3JBL3)
  N-(5-phospho-beta-D-ribosyl)anthranilate = 1-(2-carboxyphenylamino)-1-deoxy-D-ribulose 5-phosphate [RHEA:21540]
Step 4 of 5: indole-3-glycerol-phosphate synthase (EC 4.1.1.48). Genes: trpC (LPB140_07235, A0A1L3JBW3)
  1-(2-carboxyphenylamino)-1-deoxy-D-ribulose 5-phosphate + H(+) = (1S,2R)-1-C-(indol-3-yl)glycerol 3-phosphate + CO2 + H2O [RHEA:23476]
Step 5 of 5: tryptophan synthase (EC 4.2.1.20). Genes: trpA (LPB140_06755, A0A1L3JBU5), trpB (LPB140_06760, A0A1L3JEW8)
  (1S,2R)-1-C-(indol-3-yl)glycerol 3-phosphate + L-serine = D-glyceraldehyde 3-phosphate + L-tryptophan + H2O [RHEA:10532]
